# One carbon pool by folate - Massilia antarctica
KEGG pathway manc00670
Organism: Massilia antarctica (Prokaryotes > Bacteria > Betaproteobacteria > Massilia)
Genes are placed on KEGG's reference pathway by orthology. The organism may not use every step.
Class: Metabolism > Metabolism of cofactors and vitamins

Methionine degradation (module M00035, complete in this genome):
1. L-Methionine => S-Adenosyl-L-methionine. Orthophosphate + Diphosphate + S-Adenosyl-L-methionine <=> ATP + L-Methionine + H2O (R00177, EC 2.5.1.6). Catalysed by S-adenosylmethionine synthetase: IV454_09590.
2. S-Adenosyl-L-methionine => S-Adenosyl-L-homocysteine. S-Adenosyl-L-methionine + DNA cytosine <=> S-Adenosyl-L-homocysteine + 5-Methylcytosine in DNA (R04858, EC 2.1.1.37). Catalysed by DNA (cytosine-5)-methyltransferase 1: IV454_06205.
3. S-Adenosyl-L-homocysteine => L-Homocysteine. S-Adenosyl-L-homocysteine + H2O <=> Adenosine + L-Homocysteine (R00192, EC 3.13.2.1). Catalysed by adenosylhomocysteinase: IV454_09595.
4. L-Serine + L-Homocysteine => L-Cystathionine. L-Serine + L-Homocysteine <=> L-Cystathionine + H2O (R01290, EC 4.2.1.22). Catalysed by cystathionine beta-synthase: IV454_17185.

C1-unit interconversion, prokaryotes (module M00140, partly present):
1. Tetrahydrofolate <=> 5,10-Methylenetetrahydrofolate. 5,10-Methylenetetrahydrofolate + Glycine + H2O <=> Tetrahydrofolate + L-Serine (R00945, EC 2.1.2.1). Catalysed by glycine hydroxymethyltransferase: IV454_30130.
2. 5,10-Methylenetetrahydrofolate <=> 5,10-Methenyltetrahydrofolate. 5,10-Methylenetetrahydrofolate + NADP+ <=> 5,10-Methenyltetrahydrofolate + NADPH (R01220, EC 1.5.1.5). Catalysed by methylenetetrahydrofolate dehydrogenase (NADP+) / methenyltetrahydrofolate cyclohydrolase: folD (IV454_01640).
3. 5,10-Methenyltetrahydrofolate <=> 10-Formyltetrahydrofolate. 5,10-Methenyltetrahydrofolate + H2O <=> 10-Formyltetrahydrofolate + H+ (R01655, EC 3.5.4.9). Catalysed by methylenetetrahydrofolate dehydrogenase (NADP+) / methenyltetrahydrofolate cyclohydrolase: folD.
4. 10-Formyltetrahydrofolate <=> Tetrahydrofolate. Reaction R00943. No gene is listed for this step.

Further reactions:
L-Cystathionine => L-Cysteine. L-Cystathionine + H2O <=> L-Cysteine + Ammonia + 2-Oxobutanoate (R01001, EC 4.4.1.1). Catalysed by cystathionine gamma-lyase: IV454_17180.
5-Methyltetrahydrofolate <=> Tetrahydrofolate. 5-Methyltetrahydrofolate + L-Homocysteine <=> Tetrahydrofolate + L-Methionine (R00946, EC 2.1.1.13). Catalysed by 5-methyltetrahydrofolate--homocysteine methyltransferase: metH (IV454_12975).
Tetrahydrofolate <=> 5,10-Methylenetetrahydrofolate. [Protein]-S8-aminomethyldihydrolipoyllysine + Tetrahydrofolate <=> Dihydrolipoylprotein + 5,10-Methylenetetrahydrofolate + Ammonia (R04125, EC 2.1.2.10). Catalysed by glycine cleavage system T protein (aminomethyltransferase): gcvT (IV454_26915).
5,10-Methylenetetrahydrofolate <=> Dihydrofolate. dUMP + 5,10-Methylenetetrahydrofolate <=> Dihydrofolate + dTMP (R02101, EC 2.1.1.45). Catalysed by thymidylate synthase: thyA (IV454_22690).
Dihydrofolate <=> Tetrahydrofolate. Tetrahydrofolate + NAD+ <=> Dihydrofolate + NADH + H+ (R00936, EC 1.5.1.3). Catalysed by dihydrofolate reductase: IV454_22670.
Dihydrofolate <=> Tetrahydrofolate. Tetrahydrofolate + NADP+ <=> Dihydrofolate + NADPH + H+ (R00939, EC 1.5.1.3). Catalysed by dihydrofolate reductase: IV454_22670.
5,10-Methylenetetrahydrofolate => 5-Methyltetrahydrofolate. 5-Methyltetrahydrofolate + NAD+ <=> 5,10-Methylenetetrahydrofolate + NADH + H+ (R07168, EC 1.5.1.54). Catalysed by methylenetetrahydrofolate reductase (NADH): metF (IV454_09605).
5,10-Methenyltetrahydrofolate => Folinic acid. Folinic acid <=> 5,10-Methenyltetrahydrofolate + H2O (R02300, EC 2.1.2.10). Catalysed by glycine cleavage system T protein (aminomethyltransferase): gcvT.
Folinic acid => 5,10-Methenyltetrahydrofolate. ATP + Folinic acid + H+ <=> ADP + Orthophosphate + 5,10-Methenyltetrahydrofolate (R02301, EC 6.3.3.2). Catalysed by 5-formyltetrahydrofolate cyclo-ligase: IV454_09610.
5,10-Methenyltetrahydrofolate => Tetrahydrofolate. 5'-Phosphoribosylglycinamide + 5,10-Methenyltetrahydrofolate + H2O <=> 5'-Phosphoribosyl-N-formylglycinamide + Tetrahydrofolate (R04326, EC 2.1.2.2). Catalysed by phosphoribosylglycinamide formyltransferase 1: IV454_01380.
10-Formyltetrahydrofolate => Tetrahydrofolate. 10-Formyltetrahydrofolate + H2O <=> Formate + Tetrahydrofolate (R00944, EC 3.5.1.10). Catalysed by formyltetrahydrofolate deformylase: purU (IV454_29130).
10-Formyltetrahydrofolate <=> Tetrahydrofolate. 10-Formyltetrahydrofolate + 5'-Phosphoribosylglycinamide <=> Tetrahydrofolate + 5'-Phosphoribosyl-N-formylglycinamide (R04325, EC 2.1.2.2). Catalysed by phosphoribosylglycinamide formyltransferase 1: IV454_01380.
10-Formyltetrahydrofolate <=> Tetrahydrofolate. 10-Formyltetrahydrofolate + 1-(5'-Phosphoribosyl)-5-amino-4-imidazolecarboxamide <=> Tetrahydrofolate + 1-(5'-Phosphoribosyl)-5-formamido-4-imidazolecarboxamide (R04560, EC 2.1.2.3). Catalysed by phosphoribosylaminoimidazolecarboxamide formyltransferase / IMP cyclohydrolase: purH (IV454_13205).
Folate => Tetrahydrofolate. Tetrahydrofolate + 2 NAD+ <=> Folate + 2 NADH + 2 H+ (R00937, EC 1.5.1.3). Catalysed by dihydrofolate reductase: IV454_22670.
Folate => Tetrahydrofolate. Tetrahydrofolate + 2 NADP+ <=> Folate + 2 NADPH + 2 H+ (R00940, EC 1.5.1.3). Catalysed by dihydrofolate reductase: IV454_22670.
Folate <=> Dihydrofolate. Dihydrofolate + NAD+ <=> Folate + NADH + H+ (R02235, EC 1.5.1.3). Catalysed by dihydrofolate reductase: IV454_22670.
Folate <=> Dihydrofolate. Dihydrofolate + NADP+ <=> Folate + NADPH + H+ (R02236, EC 1.5.1.3). Catalysed by dihydrofolate reductase: IV454_22670.

Other genes on the map:
gcvP (IV454_26925): aminomethyl-transferring glycine dehydrogenase [K00281; EC 1.4.4.2]
lpdA (IV454_01625): dihydrolipoyl dehydrogenase [K00382; EC 1.8.1.4]
IV454_06790: dihydrolipoyl dehydrogenase [K00382; EC 1.8.1.4]
lpdA (IV454_31310): dihydrolipoyl dehydrogenase [K00382; EC 1.8.1.4]
gcvH (IV454_26920): glycine cleavage system protein GcvH [K02437]

Modules complete in this genome:
Tetrahydrofolate biosynthesis, GTP => THF (M00126)
Methionine degradation (M00035)
Cysteine biosynthesis, homocysteine + serine => cysteine (M00338)
Glycine cleavage system (M00621)
